# RNA polymerase - Pseudomonas mediterranea
KEGG pathway pmed03020
Organism: Pseudomonas mediterranea (Prokaryotes > Bacteria > other Gammaproteobacteria > Pseudomonas)
The steps and any description are KEGG's general ones. This genome's genes are matched to them by orthology.
Class: Genetic Information Processing > Transcription

## Genes
  rpoB (E3Z27_25425): DNA-directed RNA polymerase subunit beta [K03043; EC 2.7.7.6]
  rpoC (E3Z27_25420): DNA-directed RNA polymerase subunit beta' [K03046; EC 2.7.7.6]
  rpoZ (E3Z27_27545): DNA-directed RNA polymerase subunit omega [K03060; EC 2.7.7.6]
